Pathway: Glycosaminoglycan biosynthesis - heparan sulfate / heparin - Nesoenas mayeri (pink pigeon)
KEGG pathway nmay00534
Organism: Nesoenas mayeri (pink pigeon)
The steps and any description are KEGG's general ones. This genome's genes are matched to them by orthology.
Only part of this genome's gene assignments is listed here.
Class: Metabolism > Glycan biosynthesis and metabolism

Heparan sulfate (HS) and heparin (Hep) are glycosaminoglycans with repeating disaccharide units that consist of alternating residues of alpha-D-glucosamine (GlcN) and uronic acid, the latter being either beta-D-glucuronic acid (GlcA) or alpha-L-iduronic acid (IdoA). In these sugar residues, sulfation modification may be performed at various positions. Structural studies show that Hep possesses a higher degree of sulfation than HS. The biosynthesis of HS/Hep occurs with the addition of the first GlcNAc residue by EXTL3 glycosyltransferase after completion of tetrasaccharide linkage region attached to serine residue of a core protein. The chain polymeraization is then catalyzed by EXT1 and EXT2 transferases. As the chain polymerizes, HS/Hep undergoes a series of modification reactions including N-deacetylation, N-sulfation, epimerization, and subsequently O-sulfation. As final products of biosynthesis, HS is present in the form of hepran sulfate proteoglycan (HSPG) whereas Hep exists as a sugar chain without a core protein. The proteoglycan families with HS, as well as CS (chondroitin sulfate), DS (dermatan sulfate), and KS (keratan sulfate), are composed of two main types depending on the subcellular locations: cell membrane and extracellular matrix. HS/Hep has been shown to bind to a variety of molecules, such as growth factors, chemokines, morphogens, and extracellular matrix components.

Reactions:
(Xyl)1 (Ser)1 => (Gal)1 (Xyl)1 (Ser)1. UDP-D-galactose + G00154 <=> UDP + G00155 (R05926, EC 2.4.1.133). Catalysed by xylosylprotein 4-beta-galactosyltransferase: B4GALT7 (308045715).
(Gal)2 (GlcA)1 (GlcNAc)1 (Xyl)1 (Ser)1 => (Gal)2 (GlcA)2 (GlcNAc)1 (Xyl)1 (Ser)1. UDP-D-glucuronate + G00162 <=> UDP + G00163 (R05935, EC 2.4.1.225). Catalysed by glucuronyl/N-acetylglucosaminyl transferase EXT2: EXT2 (308040786).
G00164 + UDP-D-glucuronate <=> G00165 + UDP (R10138, EC 2.4.1.225). Catalysed by glucuronyl/N-acetylglucosaminyl transferase EXT2: EXT2.
G00165 + UDP-N-acetyl-D-glucosamine <=> G13062 + UDP (R10139, EC 2.4.1.224). Catalysed by glucuronyl/N-acetylglucosaminyl transferase EXT2: EXT2.

Other genes on the map:
GLCE (308044607): heparosan-N-sulfate-glucuronate 5-epimerase [K01793; EC 5.1.3.17]
LOC308047629 (308047629): [heparan sulfate]-glucosamine 3-sulfotransferase 3 [K07809; EC 2.8.2.30]
LOC308047847 (308047847): [heparan sulfate]-glucosamine 3-sulfotransferase 3 [K07809; EC 2.8.2.30]

Modules complete in this genome:
Glycosaminoglycan biosynthesis, heparan sulfate backbone (M00059)
